Clade-specific metabolism > Brassicaceae > glucosinolate degradation > nitrilase
Oryza brachyantha, MapMan bin assignment (PLAZA 5.0)

Identifier: 30.1.2.5
Parent bin: Clade-specific metabolism > Brassicaceae > glucosinolate degradation

Genes assigned to this bin (2):
- LOC102701789 (bifunctional nitrilase/nitrile hydratase NIT4-like)
- LOC102702164 (bifunctional nitrilase/nitrile hydratase NIT4)
